DNA replication in Hydrogenibacillus schlegelii

Class: Genetic information processing. Proteins placed by automatic annotation (unreviewed entries).

Member: ribonucleoside-diphosphate reductase (EC 1.17.4.1). Genes: SA87_05690 (A0A132MHC9), SA87_05680 (A0A179ITZ5)
  a 2'-deoxyribonucleoside 5'-diphosphate + [thioredoxin]-disulfide + H2O = a ribonucleoside 5'-diphosphate + [thioredoxin]-dithiol [RHEA:23252]
